L-methionine biosynthesis via de novo pathway in Mycobacterium marinum M

Class: Amino-acid biosynthesis. Proteins placed by automatic annotation (unreviewed entries).

Sub-pathway: L-homocysteine from O-succinyl-L-homoserine
Step 1 of 1. Genes: metZ (MMAR_0688, B2HPX0)
  O-succinyl-L-homoserine + hydrogen sulfide = L-homocysteine + succinate [RHEA:27826]

Sub-pathway: L-homoserine from L-aspartate
Step 1 of 3: aspartate kinase (EC 2.7.2.4). Genes: ask (MMAR_5222, B2HKD0)
  L-aspartate + ATP = 4-phospho-L-aspartate + ADP [RHEA:23776]
Step 2 of 3: aspartate-semialdehyde dehydrogenase (EC 1.2.1.11). Genes: asd (MMAR_5221, B2HKC9)
  L-aspartate 4-semialdehyde + phosphate + NADP(+) = 4-phospho-L-aspartate + NADPH + H(+) [RHEA:24284]
Step 3 of 3: homoserine dehydrogenase (EC 1.1.1.3). Genes: thrA (MMAR_4103, B2HQL8)
  L-homoserine + NAD(+) = L-aspartate 4-semialdehyde + NADH + H(+) [RHEA:15757]
  L-homoserine + NADP(+) = L-aspartate 4-semialdehyde + NADPH + H(+) [RHEA:15761]

Sub-pathway: L-methionine from L-homocysteine (MetE route)
Step 1 of 1: 5-methyltetrahydropteroyltriglutamate--homocysteine S-methyltransferase (EC 2.1.1.14). Genes: metE (MMAR_4328, B2HT14)
  5-methyltetrahydropteroyltri-L-glutamate + L-homocysteine = tetrahydropteroyltri-L-glutamate + L-methionine [RHEA:21196]

Sub-pathway: L-methionine from L-homocysteine (MetH route)
Step 1 of 1: methionine synthase (EC 2.1.1.13). Genes: metH (MMAR_4825, B2HGB8)
  (6S)-5-methyl-5,6,7,8-tetrahydrofolate + L-homocysteine = (6S)-5,6,7,8-tetrahydrofolate + L-methionine [RHEA:11172]
